Mannose type O-glycan biosynthesis in Schizosaccharomyces pombe
Subsystem of ecModel_batch_curated (Yeast-Species-GEMs, ec_Schizosaccharomyces_pombe_GEM), a genome-scale metabolic model of Schizosaccharomyces pombe. It holds 5 reactions and 3 genes.

1. dolichyl-phosphate-mannose--protein mannosyltransferase (arm) (arm_r_0362)
   dolichyl D-mannosyl phosphate → pmet_r_0362  (endoplasmic reticulum)
   Genes: (PMT2_SCHPO and PMT1_SCHPO) or PMT1_SCHPO or PMT4_SCHPO or PMT2_SCHPO

2. dolichyl-phosphate-mannose--protein mannosyltransferase (No1) (r_0362No1)
   pmet_r_0362 [endoplasmic reticulum] + 0.05176 prot_O13898 [cytoplasm] + 0.05176 prot_Q9C100 [cytoplasm] → dolichyl phosphate [endoplasmic reticulum] + H+ [endoplasmic reticulum] + mannan [endoplasmic reticulum]
   Genes: PMT2_SCHPO and PMT1_SCHPO

3. dolichyl-phosphate-mannose--protein mannosyltransferase (No2) (r_0362No2)
   pmet_r_0362 [endoplasmic reticulum] + 0.05176 prot_O13898 [cytoplasm] → dolichyl phosphate [endoplasmic reticulum] + H+ [endoplasmic reticulum] + mannan [endoplasmic reticulum]
   Genes: PMT1_SCHPO

4. dolichyl-phosphate-mannose--protein mannosyltransferase (No3) (r_0362No3)
   pmet_r_0362 [endoplasmic reticulum] + 1.38889e-05 prot_O42933 [cytoplasm] → dolichyl phosphate [endoplasmic reticulum] + H+ [endoplasmic reticulum] + mannan [endoplasmic reticulum]
   Genes: PMT4_SCHPO

5. dolichyl-phosphate-mannose--protein mannosyltransferase (No4) (r_0362No4)
   pmet_r_0362 [endoplasmic reticulum] + 0.05176 prot_Q9C100 [cytoplasm] → dolichyl phosphate [endoplasmic reticulum] + H+ [endoplasmic reticulum] + mannan [endoplasmic reticulum]
   Genes: PMT2_SCHPO

Genes: PMT2_SCHPO, PMT1_SCHPO, PMT4_SCHPO